# Protein homeostasis > ubiquitin-proteasome system > ubiquitin-fold protein conjugation > ubiquitin conjugation (ubiquitylation) > polyubiquitination > ligating E3 protein (RGLG)

Organism: Chenopodium quinoa
Source: MapMan bin assignment (PLAZA 5.0)

Genes assigned to this bin (6):
AUR62028434, LOC110701271, LOC110709863, LOC110712603, LOC110735307, LOC110736608

Identifier: 19.2.2.1.5.2
Parent bin: Protein homeostasis > ubiquitin-proteasome system > ubiquitin-fold protein conjugation > ubiquitin conjugation (ubiquitylation) > polyubiquitination
